Solute transport > channels > calcium-dependent anion channel (Ca-ClC)
Oryza brachyantha, MapMan bin assignment (PLAZA 5.0)

Identifier: 24.3.14
Parent bin: Solute transport > channels

Genes assigned to this bin (1):
- LOC102703164 (anoctamin-like protein Os01g0706700)
